Spliceosome - Osmia lignaria (orchard mason bee)
KEGG pathway olg03040
Organism: Osmia lignaria (orchard mason bee) (Eukaryotes > Animals > Insects > Hymenoptera)
Projected from a reference pathway through KEGG orthologs, so not all of it need apply to this organism.
Class: Genetic Information Processing > Transcription

Genes:
  117609497: probable ATP-dependent RNA helicase DDX46 [K12811; EC 5.6.2.7]
  117606248: ATP-dependent RNA helicase WM6 [K12812; EC 5.6.2.7]
  117603435: pre-mRNA-splicing factor ATP-dependent RNA helicase DHX16 isoform X1 [K12813; EC 5.6.2.6]
  117608777: pre-mRNA-splicing factor ATP-dependent RNA helicase PRP16 [K12815; EC 5.6.2.6]
  117607616: pre-mRNA-processing factor 17 isoform X1 [K12816]
  117601703: pre-mRNA-splicing factor 18 [K12817]
  117608745: ATP-dependent RNA helicase DHX8 [K12818; EC 5.6.2.6]
  117610346: pre-mRNA-splicing factor SLU7 [K12819]
  117603904: putative pre-mRNA-splicing factor ATP-dependent RNA helicase PRP1 isoform X1 [K12820; EC 5.6.2.6]
  117606182: small nuclear ribonucleoprotein-associated protein B [K11086]
  117604757: probable small nuclear ribonucleoprotein Sm D1 [K11087]
  117600953: probable small nuclear ribonucleoprotein Sm D2 [K11096]
  117608896: small nuclear ribonucleoprotein Sm D3 [K11088]
  117606895: probable small nuclear ribonucleoprotein E [K11097]
  117605965: small nuclear ribonucleoprotein F [K11098]
  117603825: probable small nuclear ribonucleoprotein G [K11099]
  117608461: LOW QUALITY PROTEIN: U1 small nuclear ribonucleoprotein 70 kDa-like [K11093]
  117606695: U1 small nuclear ribonucleoprotein C [K11095]
  117610140: pre-mRNA-processing factor 40 homolog A isoform X1 [K12821]
  117600515: RNA-binding protein 25-like isoform X1 [K12822]
  117607918: DEAD-box ATP-dependent RNA helicase 20-like isoform X1 [K12823; EC 5.6.2.7]
  117602524: ATP-dependent RNA helicase p62-like isoform X1 [K12823; EC 5.6.2.7]
  117604337: ATP-dependent RNA helicase dbp2-like isoform X1 [K12823; EC 5.6.2.7]
  117604445: ATP-dependent RNA helicase dbp2 isoform X1 [K12823; EC 5.6.2.7]
  117605863: transcription elongation regulator 1 isoform X1 [K12824]
  117602576: RNA-binding protein cabeza-like isoform X1 [K13098]
  117609201: probable U2 small nuclear ribonucleoprotein A' [K11092]
  117610443: U1 small nuclear ribonucleoprotein A [K11094]
  117607733: splicing factor 3A subunit 1 [K12825]
  117607469: splicing factor 3A subunit 2 [K12826]
  117610389: splicing factor 3A subunit 3 [K12827]
  117608129: splicing factor 3B subunit 1 isoform X1 [K12828]
  117609939: splicing factor 3B subunit 2 [K12829]
  117610237: splicing factor 3B subunit 3 [K12830]
  117603263: LOW QUALITY PROTEIN: splicing factor 3B subunit 4-like [K12831]
  117605425: splicing factor 3B subunit 5 [K12832]
  117607208: splicing factor 3B subunit 6 [K12833]
  117600259: PHD finger-like domain-containing protein 5A [K12834]
  117603357: ATP-dependent RNA helicase DDX42 [K12835; EC 5.6.2.7]
  117607489: splicing factor U2af 38 kDa subunit [K12836]
  117610295: splicing factor U2AF 50 kDa subunit isoform X1 [K12837]
  117610385: poly(U)-binding-splicing factor half pint isoform X1 [K12838]
  117605328: survival of motor neuron-related-splicing factor 30 isoform X1 [K12839]
  117606254: splicing factor 45 [K12840]
  117609074: calcium homeostasis endoplasmic reticulum protein isoform X1 [K12841]
  117602099: U2 snRNP-associated SURP motif-containing protein [K12842]
  117608720: U6 snRNA-associated Sm-like protein LSm2 [K12621]
  117608045: U6 snRNA-associated Sm-like protein LSm3 isoform X1 [K12622]
  117606275: U6 snRNA-associated Sm-like protein LSm4 [K12623]
  117600183: U6 snRNA-associated Sm-like protein LSm5 [K12624]
  117601056: U6 snRNA-associated Sm-like protein LSm6 [K12625]
  117602354: U6 snRNA-associated Sm-like protein LSm7 isoform X1 [K12626]
  117610368: U6 snRNA-associated Sm-like protein LSm8 isoform X1 [K12627]
  117611307: uncharacterized protein LOC117611307 [K12843]
  117601167: U4/U6 small nuclear ribonucleoprotein Prp4 [K12662]
  117605383: peptidyl-prolyl cis-trans isomerase H [K09567; EC 5.2.1.8]
  117605364: U4/U6 small nuclear ribonucleoprotein Prp31 [K12844]
  117611152: NHP2-like protein 1 [K12845]
  117610454: U4/U6.U5 small nuclear ribonucleoprotein 27 kDa protein isoform X1 [K12846]
  117601650: U4/U6.U5 tri-snRNP-associated protein 2 [K12847]
  117608080: U4/U6.U5 tri-snRNP-associated protein 1 [K11984]
  117611278: zinc finger matrin-type protein 2 [K12848]
  117603008: pre-mRNA-splicing factor 38 [K12849]
  117605210: pre-mRNA-splicing factor 38B-like isoform X1 [K12850]
  117603177: 116 kDa U5 small nuclear ribonucleoprotein component [K12852]
  117611112: putative U5 small nuclear ribonucleoprotein 200 kDa helicase [K12854; EC 5.6.2.6]
  117610319: pre-mRNA-processing factor 6 [K12855]
  117601673: pre-mRNA-processing-splicing factor 8 [K12856]
  117602207: U5 small nuclear ribonucleoprotein 40 kDa protein [K12857]
  117604306: probable ATP-dependent RNA helicase DDX23 [K12858; EC 5.6.2.7]
  117600381: thioredoxin-like protein 4A [K12859]
  117605144: pre-mRNA-processing factor 19 [K10599; EC 2.3.2.27]
  117601420: cell division cycle 5-like protein [K12860]
  117603990: pre-mRNA-splicing factor SPF27 [K12861]
  117601674: pleiotropic regulator 1 [K12862]
  117611716: spliceosome-associated protein CWC15 homolog [K12863]
  117608627: beta-catenin-like protein 1 [K12864]
  117608186: heat shock 70 kDa protein cognate 4 [K03283]
  117602627: heat shock 70 kDa protein cognate 4-like [K03283]
  117603907: heat shock 70 kDa protein cognate 4-like isoform X1 [K03283]
  117609784: polyglutamine-binding protein 1 [K12865]
  117611915: WW domain-binding protein 11 [K12866]
  117605095: puff-specific protein Bx42 [K06063]
  117608100: pre-mRNA-splicing factor syf1 homolog [K12867]
  117609510: pre-mRNA-splicing factor SYF2 [K12868]
  117605981: protein crooked neck [K12869]
  117602877: pre-mRNA-splicing factor ISY1 homolog [K12870]
  117607776: peptidyl-prolyl cis-trans isomerase-like 1 isoform X1 [K12733; EC 5.2.1.8]
  117608709: peptidyl-prolyl cis-trans isomerase E isoform X1 [K09564; EC 5.2.1.8]
  117603747: coiled-coil domain-containing protein 12 [K12871]
  117609251: pre-mRNA-splicing factor RBM22 [K12872]
  117609410: protein BUD31 homolog [K12873]
  117602820: RNA helicase aquarius [K12874]
  117606342: apoptotic chromatin condensation inducer in the nucleus isoform X1 [K12875]
  117609952: eukaryotic initiation factor 4A-III [K13025; EC 5.6.2.7]
  117604322: RNA-binding protein 8A [K12876]
  117605507: protein mago nashi homolog [K12877]
  117601991: THO complex subunit 1 isoform X1 [K12878]
  117606404: THO complex subunit 2 [K12879]
  117611437: THO complex subunit 3 isoform X1 [K12880]
  117600042: THO complex subunit 4 [K12881]
  117602249: nuclear cap-binding protein subunit 1 [K12882]
  117607825: nuclear cap-binding protein subunit 2 [K12883]
  117602487: heterogeneous nuclear ribonucleoprotein A1, A2/B1 homolog isoform X1 [K12741]
  117606089: heterogeneous nuclear ribonucleoprotein K isoform X1 [K12886]
  117610515: serine/arginine-rich splicing factor 1B [K12890]
  117602534: serine-arginine protein 55 isoform X1 [K12893]
  117608594: serine/arginine-rich splicing factor 7-like isoform X1 [K12896]
  117602579: transformer-2 protein homolog alpha isoform X1 [K12897]
